Organism: Letharia columbiana. Proteins placed by automatic annotation (unreviewed entries).

Member: thymidylate synthase (EC 2.1.1.45). Genes: HO173_007190 (A0A8H6FTU5)
  dUMP + (6R)-5,10-methylene-5,6,7,8-tetrahydrofolate = 7,8-dihydrofolate + dTMP [RHEA:12104]

Pathway: dTTP biosynthesis (pyrimidine metabolism) in Letharia columbiana.
